A KEGG organism pathway
Organism: Amycolatopsis orientalis (Prokaryotes > Bacteria > Actinomycetota > Amycolatopsis)
Projected from a reference pathway through KEGG orthologs, so not all of it need apply to this organism.

[Reactions]
  Cholesterol => Cholest-4-en-3-one. Cholesterol + Oxygen <=> Cholest-4-en-3-one + Hydrogen peroxide (R01459, EC 1.1.3.6). Catalysed by cholesterol oxidase: SD37_21260, SD37_32930, SD37_37415, SD37_06780.
  Cholest-4-en-3-one => Delta4-Dafachronic acid. Cholest-4-en-3-one + 6 Reduced ferredoxin + 6 H+ + 3 Oxygen <=> Delta4-Dafachronic acid + 6 Oxidized ferredoxin + 4 H2O (R11357, EC 1.14.15.29). Catalysed by cholest-4-en-3-one 26-monooxygenase: SD37_13695.
  Androstenedione => Androsta-1,4-diene-3,17-dione. Androstenedione + Acceptor <=> Androsta-1,4-diene-3,17-dione + Reduced acceptor (R09884, EC 1.3.99.4). Catalysed by 3-oxosteroid 1-dehydrogenase: SD37_13475, SD37_15895.
  Androsta-1,4-diene-3,17-dione => 9alpha-Hydroxyandrosta-1,4-diene-3,17-dione. Androsta-1,4-diene-3,17-dione + 2 Reduced ferredoxin + 2 H+ + Oxygen <=> 9alpha-Hydroxyandrosta-1,4-diene-3,17-dione + 2 Oxidized ferredoxin + H2O (R09860, EC 1.14.15.30). Catalysed by 3-ketosteroid 9alpha-monooxygenase subunit A: SD37_13470; 3-ketosteroid 9alpha-monooxygenase subunit B: SD37_13460.
  3-Hydroxy-9,10-secoandrosta-1,3,5(10)-triene-9,17-dione => 3,4-Dihydroxy-9,10-secoandrosta-1,3,5(10)-triene-9,17-dione. 3-Hydroxy-9,10-secoandrosta-1,3,5(10)-triene-9,17-dione + Reduced FMN + Oxygen <=> 3,4-Dihydroxy-9,10-secoandrosta-1,3,5(10)-triene-9,17-dione + FMN + H2O (R09819, EC 1.14.14.12). Catalysed by 3-hydroxy-9,10-secoandrosta-1,3,5(10)-triene-9,17-dione monooxygenase: SD37_13485; 3-hydroxy-9,10-secoandrosta-1,3,5(10)-triene-9,17-dione monooxygenase reductase component: SD37_13500.
  3,4-Dihydroxy-9,10-secoandrosta-1,3,5(10)-triene-9,17-dione => 3-Hydroxy-5,9,17-trioxo-4,5:9,10-disecoandrosta-1(10),2-dien-4-oate. 3,4-Dihydroxy-9,10-secoandrosta-1,3,5(10)-triene-9,17-dione + Oxygen <=> 3-Hydroxy-5,9,17-trioxo-4,5:9,10-disecoandrosta-1(10),2-dien-4-oate (R04597, EC 1.13.11.25). Catalysed by 3,4-dihydroxy-9,10-secoandrosta-1,3,5(10)-triene-9,17-dione 4,5-dioxygenase: SD37_13495.
  3-Hydroxy-5,9,17-trioxo-4,5:9,10-disecoandrosta-1(10),2-dien-4-oate => 3-[(3aS,4S,7aS)-7a-Methyl-1,5-dioxo-octahydro-1H-inden-4-yl]propanoate. 3-Hydroxy-5,9,17-trioxo-4,5:9,10-disecoandrosta-1(10),2-dien-4-oate + H2O <=> 3-[(3aS,4S,7aS)-7a-Methyl-1,5-dioxo-octahydro-1H-inden-4-yl]propanoate + (2Z,4Z)-2-Hydroxyhexa-2,4-dienoate (R09883, EC 3.7.1.17). Catalysed by 4,5:9,10-diseco-3-hydroxy-5,9,17-trioxoandrosta-1(10),2-diene-4-oate hydrolase: SD37_13490.
  3-[(3aS,4S,7aS)-7a-Methyl-1,5-dioxo-octahydro-1H-inden-4-yl]propanoate => 3-[(3aS,4S,7aS)-7a-Methyl-1,5-dioxo-octahydro-1H-inden-4-yl]propanoyl-CoA. ATP + 3-[(3aS,4S,7aS)-7a-Methyl-1,5-dioxo-octahydro-1H-inden-4-yl]propanoate + CoA <=> AMP + Diphosphate + 3-[(3aS,4S,7aS)-7a-Methyl-1,5-dioxo-octahydro-1H-inden-4-yl]propanoyl-CoA (R10769, EC 6.2.1.41). Catalysed by HIP---CoA ligase: SD37_13550.
  5alpha-Androstane-3,17-dione => Androstenedione. 5alpha-Androstane-3,17-dione + Acceptor <=> Androstenedione + Reduced acceptor (R01834, EC 1.3.99.5). Catalysed by 3-oxo-5alpha-steroid 4-dehydrogenase: SD37_13480.
  5-Androstene-3,17-dione <=> Androstenedione (R09955, EC 5.3.3.1). Catalysed by steroid Delta-isomerase: SD37_31505.

This pathway is Steroid degradation - Amycolatopsis orientalis.
KEGG pathway aori00984
Class: Metabolism > Xenobiotics biodegradation and metabolism
